Phosphatidylglycerol biosynthesis in Mycena chlorophos

Class: Phospholipid metabolism. Proteins placed by automatic annotation (unreviewed entries).

Sub-pathway: phosphatidylglycerol from CDP-diacylglycerol
Step 1 of 2: CDP-diacylglycerol--glycerol-3-phosphate 1-phosphatidyltransferase (EC 2.7.8.5). Genes: HMN09_01324400 (A0A8H6VPT1)
  a CDP-1,2-diacyl-sn-glycerol + sn-glycerol 3-phosphate = a 1,2-diacyl-sn-glycero-3-phospho-(1'-sn-glycero-3'-phosphate) + CMP + H(+) [RHEA:12593]
